Organism: Pontibacterium sinense. Proteins placed by automatic annotation (unreviewed entries).

Sub-pathway: D-ribose 5-phosphate from D-ribulose 5-phosphate (non-oxidative stage)
Step 1 of 1: ribose-5-phosphate isomerase (EC 5.3.1.6). Genes: rpiA (IOQ59_06280, A0A8J7JYU5)
  aldehydo-D-ribose 5-phosphate = D-ribulose 5-phosphate [RHEA:14657]

Sub-pathway: D-glyceraldehyde 3-phosphate and beta-D-fructose 6-phosphate from D-ribose 5-phosphate and D-xylulose 5-phosphate (non-oxidative stage)
Step 2 of 3: transaldolase (EC 2.2.1.2). Genes: tal (IOQ59_09615, A0A8J7KA30)
  D-sedoheptulose 7-phosphate + D-glyceraldehyde 3-phosphate = D-erythrose 4-phosphate + beta-D-fructose 6-phosphate [RHEA:17053]

Pathway: pentose phosphate pathway (carbohydrate degradation) in Pontibacterium sinense.
